Organism: Enterococcus phoeniculicola ATCC BAA-412. Proteins placed by automatic annotation (unreviewed entries).

Sub-pathway: L-histidine from 5-phospho-alpha-D-ribose 1-diphosphate
Step 8 of 9: histidinol-phosphatase (EC 3.1.3.15). Genes: UC3_03388 (R3TLB1)
  L-histidinol phosphate + H2O = L-histidinol + phosphate [RHEA:14465]

Pathway: L-histidine biosynthesis (amino-acid biosynthesis) in Enterococcus phoeniculicola ATCC BAA-412.
